1,2-propanediol degradation in Loigolactobacillus coryniformis subsp. torquens DSM 20004 = KCTC 3535

Class: Polyol metabolism. Proteins placed by automatic annotation (unreviewed entries).

Member: phosphate propanoyltransferase (EC 2.3.1.222). Genes: LC20004_04045 (A0A2D1KM54)
  propanoyl-CoA + phosphate = propanoyl phosphate + CoA [RHEA:28046]
